Pathway: Protein processing in endoplasmic reticulum - Oceanobacillus jeddahense
KEGG pathway ojd04141
Organism: Oceanobacillus jeddahense (Prokaryotes > Bacteria > Bacilli > Oceanobacillus)
Projected from a reference pathway through KEGG orthologs, so not all of it need apply to this organism.
Only part of this genome's gene assignments is listed here.
Class: Genetic Information Processing > Folding, sorting and degradation

[Genes]
  htpG (NP439_22570): molecular chaperone HtpG [K04079]
